Organism: Xenorhabdus poinarii G6. Proteins placed by automatic annotation (unreviewed entries).

Sub-pathway: FMN from riboflavin (ATP route)
Step 1 of 1: riboflavin kinase (EC 2.7.1.26); FAD synthase (EC 2.7.7.2). Genes: ribF (XPG1_2832, A0A068R633)
  riboflavin + ATP = FMN + ADP + H(+) [RHEA:14357]
  FMN + ATP + H(+) = FAD + diphosphate [RHEA:17237]

Pathway: FMN biosynthesis (cofactor biosynthesis) in Xenorhabdus poinarii G6.
